KBase model GCF_000023945.1: Carotenoid biosynthesis
Organism: Halorhabdus utahensis DSM 12940
3 reactions and 1 gene.
The model file names no subsystems; reactions are grouped by the subsystem or pathway that their identifiers have in BiGG, VMH, KEGG or MetaCyc, so a group may be only a fragment of its pathway.

1. Geranylgeranyl-diphosphate:geranylgeranyl-diphosphate geranylgeranyltransferase, EC 2.5.1.32, 2.5.1.99
   2 Geranylgeranyl diphosphate => PPi + H+ + Prephytoene diphosphate  (cytosol)
   Genes: HUTA_RS00695

2. prephytoene diphosphate:geranylgeranyl-diphosphate geranylgeranyltransferase, EC 2.5.1.32
   Prephytoene diphosphate => PPi + H+ + 15-cis-Phytoene  (cytosol)
   Genes: HUTA_RS00695

3. prephytoene diphosphate:geranylgeranyl-diphosphate geranylgeranyltransferase, EC 2.5.1.32
   Prephytoene diphosphate => PPi + H+ + Phytoene  (cytosol)
   Genes: HUTA_RS00695